# Protein homeostasis > ubiquitin-proteasome system > ubiquitin-fold protein conjugation > ubiquitin conjugation (ubiquitylation) > polyubiquitination > Ubc13-Uev1 conjugating E2 complex > component Uev1

Organism: Aegilops tauschii
Source: MapMan bin assignment (PLAZA 5.0)

Genes assigned to this bin (3):
- AET4Gv20093100
- AET5Gv20160100
- AET5Gv20442700

Identifier: 19.2.2.1.5.1.2
Parent bin: Protein homeostasis > ubiquitin-proteasome system > ubiquitin-fold protein conjugation > ubiquitin conjugation (ubiquitylation) > polyubiquitination > Ubc13-Uev1 conjugating E2 complex
